A KEGG organism pathway
Organism: Acidihalobacter aeolianus (Prokaryotes > Bacteria > other Gammaproteobacteria > Acidihalobacter)
Projected from a reference pathway through KEGG orthologs, so not all of it need apply to this organism.

[Reactions]
- UDP-alpha-D-galactose <=> UDP-glucose. UDP-glucose <=> UDP-alpha-D-galactose (R00291, EC 5.1.3.2). Catalysed by UDP-glucose 4-epimerase: BJI67_07020.
- D-Tagatose 6-phosphate <=> D-Tagatose 1,6-bisphosphate. D-Tagatose 6-phosphate + ATP <=> D-Tagatose 1,6-bisphosphate + ADP (R03236, EC 2.7.1.11). Catalysed by ATP-dependent phosphofructokinase / diphosphate-dependent phosphofructokinase: BJI67_00755.
- alpha-D-Glucose <=> alpha-D-Glucose 6-phosphate. ATP + alpha-D-Glucose <=> ADP + alpha-D-Glucose 6-phosphate (R01786, EC 2.7.1.2). Catalysed by glucokinase: BJI67_04325.
- D-Glucose 1-phosphate <=> UDP-glucose. UTP + D-Glucose 1-phosphate <=> Diphosphate + UDP-glucose (R00289, EC 2.7.7.9). Catalysed by UTP--glucose-1-phosphate uridylyltransferase: BJI67_09095.
- D-Glucose 1-phosphate <=> alpha-D-Glucose 6-phosphate (R00959, EC 5.4.2.2). Catalysed by phosphoglucomutase: BJI67_07540; phosphomannomutase / phosphoglucomutase: BJI67_15115.

This pathway is Galactose metabolism - Acidihalobacter aeolianus.
KEGG pathway aaeo00052
Class: Metabolism > Carbohydrate metabolism
